Pentose and glucuronate interconversions - Betaproteobacteria bacterium GR16-43
KEGG pathway beba00040
Organism: Betaproteobacteria bacterium GR16-43 (Prokaryotes > Bacteria > Betaproteobacteria > unclassified Betaproteobacteria)
Projected from a reference pathway through KEGG orthologs, so not all of it need apply to this organism.
Class: Metabolism > Carbohydrate metabolism

Reactions:
  UDP-glucose <=> UDP-glucuronate. UDP-glucose + H2O + 2 NAD+ <=> UDP-glucuronate + 2 NADH + 2 H+ (R00286, EC 1.1.1.22). Catalysed by UDPglucose 6-dehydrogenase: BWI17_13700.
  D-Xylulose <=> D-Xylulose 5-phosphate. ATP + D-Xylulose <=> ADP + D-Xylulose 5-phosphate (R01639, EC 2.7.1.17). Catalysed by xylulokinase: BWI17_02600.
  Pectin => Pectate. Pectin + n H2O <=> n Methanol + Pectate (R02362, EC 3.1.1.11). Catalysed by pectinesterase: BWI17_16470.
  D-Glucose 1-phosphate => UDP-glucose. UTP + D-Glucose 1-phosphate <=> Diphosphate + UDP-glucose (R00289, EC 2.7.7.9). Catalysed by UTP--glucose-1-phosphate uridylyltransferase: BWI17_22145.
  2,5-Dioxopentanoate => 2-Oxoglutarate. 2,5-Dioxopentanoate + NADP+ + H2O <=> 2-Oxoglutarate + NADPH + H+ (R00264, EC 1.2.1.26). Catalysed by 2,5-dioxopentanoate dehydrogenase: BWI17_13960.
  D-Xylose <=> D-Xylulose (R01432, EC 5.3.1.5). Catalysed by xylose isomerase: BWI17_02605, BWI17_02610.
  Pectate => 4-(4-Deoxy-alpha-D-gluc-4-enuronosyl)-D-galacturonate. Pectate <=> 4-(4-Deoxy-alpha-D-gluc-4-enuronosyl)-D-galacturonate + Pectate (R02361, EC 4.2.2.2). Catalysed by pectate lyase: BWI17_20475.
  4-(4-Deoxy-alpha-D-gluc-4-enuronosyl)-D-galacturonate => 5-Dehydro-4-deoxy-D-glucuronate. 4-(4-Deoxy-alpha-D-gluc-4-enuronosyl)-D-galacturonate <=> 2 5-Dehydro-4-deoxy-D-glucuronate (R04382, EC 4.2.2.6). Catalysed by oligogalacturonide lyase: BWI17_20470.
  Digalacturonate => 4-Deoxy-L-threo-hex-4-enopyranuronate. Digalacturonate <=> 4-Deoxy-L-threo-hex-4-enopyranuronate + D-Galacturonate (R13198, EC 4.2.2.6). Catalysed by oligogalacturonide lyase: BWI17_20470.
  D-Ribulose 5-phosphate <=> D-Xylulose 5-phosphate (R01529, EC 5.1.3.1). Catalysed by ribulose-phosphate 3-epimerase: BWI17_03090.
  D-Ribulose 1-phosphate <=> Glycerone phosphate + Glycolaldehyde (R12696, EC 4.1.2.17). Catalysed by L-fuculose-phosphate aldolase: BWI17_14080.
